One subsystem of EMBL GEMs Bradyrhizobium erythrophlei GAS401, a genome-scale metabolic model of Bradyrhizobium erythrophlei GAS401: 3 reactions and 2 genes.
The model file names no subsystems; reactions are grouped by the subsystem or pathway that their identifiers have in BiGG, VMH, KEGG or MetaCyc, so a group may be only a fragment of its pathway.

reaction | equation | compartment | EC | gene rule | PMID
B-ketoacyl synthetase (octadecanoate) | Acetyl-CoA + 23 H+ + 8 Malonyl-CoA + 16 NADPH => 8 CO2 + 9 CoA + 7 H2O + 16 NADP+ + Octadecanoate (n-C18:0) | cytosol | 2.3.1.41 | WP_072821513.1 and WP_072821754.1 | -
B-ketoacyl synthetase (n-C18:1) | Acetyl-CoA + 22 H+ + 8 Malonyl-CoA + 15 NADPH => 8 CO2 + 9 CoA + 7 H2O + 15 NADP+ + Octadecenoate (n-C18:1) | cytosol | - | WP_072821513.1 and WP_072821754.1 | -
B-ketoacyl synthetase (n-C16:1) | Acetyl-CoA + 19 H+ + 7 Malonyl-CoA + 13 NADPH => 7 CO2 + 8 CoA + 6 H2O + Hexadecenoate (n-C16:1) + 13 NADP+ | cytosol | - | WP_072821513.1 and WP_072821754.1 | -

Subsystem: Fatty acid synthesis